LPS core biosynthesis in Succinivibrio dextrinosolvens

Class: Bacterial outer membrane biogenesis. Proteins placed by automatic annotation (unreviewed entries).

Member: D-glycero-beta-D-manno-heptose 1-phosphate adenylyltransferase (EC 2.7.7.70); D-glycero-beta-D-manno-heptose-7-phosphate kinase (EC 2.7.1.167). Genes: hldE (SAMN04487865_10116, A0A662Z802)
  D-glycero-beta-D-manno-heptose 1-phosphate + ATP + H(+) = ADP-D-glycero-beta-D-manno-heptose + diphosphate [RHEA:27465]
  D-glycero-beta-D-manno-heptose 7-phosphate + ATP = D-glycero-beta-D-manno-heptose 1,7-bisphosphate + ADP + H(+) [RHEA:27473]
Member: lipid IVA 3-deoxy-D-manno-octulosonic acid transferase (EC 2.4.99.12). Genes: SAMN04487865_100254 (A0A662Z863)
  lipid IVA (E. coli) + CMP-3-deoxy-beta-D-manno-octulosonate = alpha-Kdo-(2->6)-lipid IVA (E. coli) + CMP + H(+) [RHEA:28066]
Member: 3-deoxy-D-manno-octulosonic acid kinase (EC 2.7.1.166). Genes: kdkA (SAMN04487865_100252, A0A662Z6B0)
  an alpha-Kdo-(2->6)-lipid IVA + ATP = a 4-O-phospho-alpha-Kdo-(2->6)-lipid IVA + ADP + H(+) [RHEA:74271]
